EMBL GEMs Cellulomonas fimi ATCC 484: 4 hydroxyphenylacetate catabolism
Organism: Cellulomonas fimi ATCC 484
7 reactions and 6 genes.
The model file names no subsystems; reactions are grouped by the subsystem or pathway that their identifiers have in BiGG, VMH, KEGG or MetaCyc, so a group may be only a fragment of its pathway.

- FADH2 + O2 + 4-Hydroxyphenylacetate → FAD + H2O + 3-4-Dihydroxyphenylacetate in the cytosol. 4 hydroxyphenylacetate 3 monooxygenase FADH2 (EC 1.14.14.9), encoded by WP_013770815.1.
- O2 + 3-4-Dihydroxyphenylacetate → H+ + 2-Hydroxy-5-carboxymethylmuconate-Semialdehyde in the cytosol. 3 4 dihydroxyphenylacetate 2 3 dioxygenase (EC 1.13.11.15), no gene assigned.
- H2O + NAD+ + 2-Hydroxy-5-carboxymethylmuconate-Semialdehyde → 2 H+ + NADH + 5-Carboxymethyl-2-hydroxymuconate in the cytosol. 4 carboxy 2 hydroxymuconate 6 semialdehyde dehydrogenase (EC 1.2.1.60), encoded by WP_013771228.1.
- H+ + NADH + O2 + 4-Hydroxyphenylacetate → H2O + NAD+ + 3-4-Dihydroxyphenylacetate in the cytosol. 4 hydroxyphenylacetate 3 monooxygenase nadh (EC 1.14.14.9), encoded by WP_013770815.1 or WP_083835706.1.
- H+ + 5-Carboxy-2-oxohept-3-enedioate → CO2 + 2-Hydroxyhepta-2-4-dienedioate in the cytosol. 5 carboxy 2 oxohept 3 enedioate decarboxylation, encoded by WP_013771823.1.
- H2O + 2-Hydroxyhepta-2-4-dienedioate → 4-Hydroxy-2-ketopimelate in the cytosol. 2hh24dd hydratase, encoded by WP_013771230.1.
- 4-Hydroxy-2-ketopimelate → Pyruvate + Succinic semialdehyde in the cytosol. 4h2kpi Lyase (EC 4.1.2.52), encoded by WP_013771231.1.